Lymantria dispar multiple nucleopolyhedrovirus Ab-a624

Carbohydrate-active enzymes of this genome, by CAZy family (locus or protein name [GenBank protein]).
Taxonomy ID: 10449
Lineage: Viruses; Viruses incertae sedis; Naldaviricetes; Lefavirales; Baculoviridae; Alphabaculovirus; Alphabaculovirus lydisparis
Glycoside Hydrolases (GH) in 1 proteins; GlycosylTransferases (GT) in 1 proteins; Polysaccharide Lyases (PL) in 1 proteins; Auxiliary Activitys (AA) in 1 proteins; Carbohydrate-Binding Modules (CBM) in 3 proteins

GH18 (1): Chitinase [AMO27924.1]
GT1 (1): EGT [AMO27980.1]
PL23 (1): ODV-E66 [AMO27986.1]
AA10 (1): GP37 [AMO27922.1]
CBM14 (2): ChtB1 [AMO27869.1]; ORF [AMO27883.1]
CBM14+CBM14 (1): VP91/P95 [AMO27945.1]